Glycolysis in Terriglobus saanensis SP1PR4
Subsystem of EMBL GEMs Terriglobus saanensis SP1PR4, a genome-scale metabolic model of Terriglobus saanensis SP1PR4. It holds 3 reactions and 2 genes.
The model file names no subsystems; reactions are grouped by the subsystem or pathway that their identifiers have in BiGG, VMH, KEGG or MetaCyc, so a group may be only a fragment of its pathway.

1. Dehydrogluconokinase, EC 2.7.1.13
   ATP + 2 H+ + 2-Dehydro-D-gluconate => ADP + 6-Phospho-2-dehydro-D-gluconate  (cytosol)
   Genes: WP_013567998.1

2. Phosphogluconate 2 dehydrogenase, EC 1.1.1.43
   Nicotinamide adenine dinucleotide phosphate - reduced + 6-Phospho-2-dehydro-D-gluconate <=> 6-Phospho-D-gluconate + 2 H+ + Nicotinamide adenine dinucleotide phosphate  (cytosol)
   Genes: WP_013567120.1

3. GADktpp, EC 1.1.99.3
   Flavin adenine dinucleotide oxidized [cytosol] + D-Gluconate [periplasm] <=> Flavin adenine dinucleotide reduced [cytosol] + 2-Dehydro-D-gluconate [periplasm]